MapMan bin: Protein modification > targeting peptide maturation > endomembrane system
Species: Solanum lycopersicum
Database: MapMan bin assignment (MapMan store resource 539)
Identifier: 18.11.1
Parent bin: Protein modification > targeting peptide maturation
Child terms with annotated genes: Protein modification > targeting peptide maturation > endomembrane system > SPC endoplasmic signal peptidase complex (5); Protein modification > targeting peptide maturation > endomembrane system > site-1 protease (S1P) (1); Protein modification > targeting peptide maturation > endomembrane system > site-2 protease (S2P) (2); Protein modification > targeting peptide maturation > endomembrane system > signal peptidase (SPP) (8); Protein modification > targeting peptide maturation > endomembrane system > gamma secretase complex (4)

Protein modification > targeting peptide maturation > endomembrane system > SPC endoplasmic signal peptidase complex (5):
- LOC101262891 (uncharacterized LOC101262891)
- LOC101260768 (signal peptidase complex subunit 3B)
- Solyc03g005740
- Solyc04g072110
- LOC101263503 (signal peptidase complex subunit 2)

Protein modification > targeting peptide maturation > endomembrane system > site-1 protease (S1P) (1):
- LOC101247955 (subtilisin-like protease SBT6.1)

Protein modification > targeting peptide maturation > endomembrane system > site-2 protease (S2P) (2):
- LOC101252708 (membrane-bound transcription factor site-2 protease homolog)
- LOC101254520 (membrane-bound transcription factor site-2 protease homolog)

Protein modification > targeting peptide maturation > endomembrane system > signal peptidase (SPP) (8):
LOC101255908 LOC101258684 LOC101259808 LOC101261270 LOC101253359 LOC101255676 LOC101252720 LOC101252725

Protein modification > targeting peptide maturation > endomembrane system > gamma secretase complex (4):
LOC101249370 LOC101263777 Solyc06g016760 Solyc10g081230
